Pathway: Selenocompound metabolism - Pseudomonas serboccidentalis
KEGG pathway plis00450
Organism: Pseudomonas serboccidentalis (Prokaryotes > Bacteria > other Gammaproteobacteria > Pseudomonas)
The steps and any description are KEGG's general ones. This genome's genes are matched to them by orthology.
Only part of this genome's gene assignments is listed here.
Class: Metabolism > Metabolism of other amino acids

Reactions:
- L-Selenocysteine => L-Alanine + Hydrogen selenide. L-Selenocysteine + Reduced acceptor <=> Hydrogen selenide + L-Alanine + Acceptor (R03599, EC 4.4.1.16). Catalysed by cysteine desulfurase / selenocysteine lyase: NN484_21545.
- Hydrogen selenide => Selenophosphoric acid. ATP + Hydrogen selenide + H2O <=> AMP + Selenophosphoric acid + Orthophosphate (R03595, EC 2.7.9.3). Catalysed by selenide, water dikinase: selD (NN484_11305).
- L-Seryl-tRNA(Sec) + Selenophosphoric acid => L-Selenocysteinyl-tRNA(Sec). L-Seryl-tRNA(Sec) + Selenophosphoric acid <=> L-Selenocysteinyl-tRNA(Sec) + Orthophosphate (R08219, EC 2.9.1.1). Catalysed by L-seryl-tRNA(Ser) seleniumtransferase: selA (NN484_21335).
- Selenate => Adenylyl selenate. ATP + Selenate <=> Diphosphate + Adenylyl selenate (R04929, EC 2.7.7.4). Catalysed by bifunctional enzyme CysN/CysC: cysN (NN484_01010); sulfate adenylyltransferase subunit 2: cysD (NN484_01005).
- Selenohomocysteine => L-Selenomethionine. Selenohomocysteine + 5-Methyltetrahydropteroyltri-L-glutamate <=> L-Selenomethionine + Tetrahydropteroyltri-L-glutamate (R09365, EC 2.1.1.13, 2.1.1.14). Catalysed by 5-methyltetrahydrofolate--homocysteine methyltransferase: metH (NN484_09515); 5-methyltetrahydropteroyltriglutamate--homocysteine methyltransferase: metE (NN484_08995).
- L-Selenomethionine => Selenomethionyl-tRNA(Met). ATP + L-Selenomethionine + tRNA(Met) <=> AMP + Diphosphate + Selenomethionyl-tRNA(Met) (R04773, EC 6.1.1.10). Catalysed by methionyl-tRNA synthetase: metG (NN484_15555).
- Selenite => Hydrogen selenide. Hydrogen selenide + 3 NADP+ + 3 H2O <=> Selenite + 3 NADPH + 5 H+ (R03596, EC 1.8.1.9). Catalysed by thioredoxin reductase (NADPH): trxB (NN484_20805).
- Methylselenic acid => Methaneselenol. 2 NADPH + 2 H+ + Methylselenic acid <=> 2 NADP+ + 2 H2O + Methaneselenol (R09372, EC 1.8.1.9). Catalysed by thioredoxin reductase (NADPH): trxB.
